# Coa6
Organism: Rattus norvegicus (translated from human by orthology)
Identifier: A0A8I5ZL79

Regulation collected from pathway and interaction resources:
E2f4 regulates transcription of Coa6 [HTRIdb; PMID 17531812]